A KEGG organism pathway
Organism: Aneurinibacillus soli (Prokaryotes > Bacteria > Bacilli > Aneurinibacillus)
Derived from the reference map by orthology, which does not show that the pathway is active here.

Reaction sequence 1
1) Pyruvate + Thiamin diphosphate => 2-(alpha-Hydroxyethyl)thiamine diphosphate. Pyruvate + Thiamin diphosphate <=> 2-(alpha-Hydroxyethyl)thiamine diphosphate + CO2 (R00014, EC 1.2.4.1). Catalysed by pyruvate dehydrogenase E1 component subunit alpha: pdhA_1 (CB4_01304); pyruvate dehydrogenase E1 component subunit beta: pdhB_1 (CB4_01305).
2) 2-(alpha-Hydroxyethyl)thiamine diphosphate + Enzyme N6-(lipoyl)lysine <=> [Dihydrolipoyllysine-residue acetyltransferase] S-acetyldihydrolipoyllysine + Thiamin diphosphate (R03270, EC 1.2.4.1). Catalysed by pyruvate dehydrogenase E1 component subunit alpha: pdhA_1; pyruvate dehydrogenase E1 component subunit beta: pdhB_1.
3) [Dihydrolipoyllysine-residue acetyltransferase] S-acetyldihydrolipoyllysine <=> Acetyl-CoA + Enzyme N6-(dihydrolipoyl)lysine. Acetyl-CoA + Enzyme N6-(dihydrolipoyl)lysine <=> CoA + [Dihydrolipoyllysine-residue acetyltransferase] S-acetyldihydrolipoyllysine (R02569, EC 2.3.1.12). Catalysed by pyruvate dehydrogenase E2 component (dihydrolipoyllysine-residue acetyltransferase): pdhC_1 (CB4_01306).
  Alternative to steps 1-3: Pyruvate => Acetyl-CoA. Pyruvate + CoA + NAD+ <=> Acetyl-CoA + CO2 + NADH + H+ (R00209, EC 1.2.1.104). Catalysed by pyruvate dehydrogenase E1 component subunit alpha: pdhA_1; pyruvate dehydrogenase E1 component subunit beta: pdhB_1; dihydrolipoyl dehydrogenase: lpd (CB4_03318), pdhD_1 (CB4_01307), pdhD_2 (CB4_03995); pyruvate dehydrogenase E2 component (dihydrolipoyllysine-residue acetyltransferase): pdhC_1. Alternatively: 2 Reduced ferredoxin + Acetyl-CoA + CO2 + 2 H+ <=> 2 Oxidized ferredoxin + Pyruvate + CoA (R01196, EC 1.2.7.1, 1.2.7.11). Catalysed by pyruvate ferredoxin oxidoreductase alpha subunit: porA (CB4_03105); pyruvate ferredoxin oxidoreductase gamma subunit: porC (CB4_03106); 2-oxoglutarate/2-oxoacid ferredoxin oxidoreductase subunit alpha: korA (CB4_02993); 2-oxoglutarate/2-oxoacid ferredoxin oxidoreductase subunit beta: korB (CB4_02992).
4) Enzyme N6-(dihydrolipoyl)lysine <=> Enzyme N6-(lipoyl)lysine. Enzyme N6-(dihydrolipoyl)lysine + NAD+ <=> Enzyme N6-(lipoyl)lysine + NADH + H+ (R07618, EC 1.8.1.4). Catalysed by dihydrolipoyl dehydrogenase: lpd, pdhD_1, pdhD_2.

Further reactions
  Pyruvate <=> Phosphoenolpyruvate. ATP + Pyruvate + Orthophosphate <=> AMP + Phosphoenolpyruvate + Diphosphate (R00206, EC 2.7.9.1). Catalysed by pyruvate, orthophosphate dikinase: ppdK (CB4_03019).
  Acetyl phosphate <=> Acetate. ATP + Acetate <=> ADP + Acetyl phosphate (R00315, EC 2.7.2.1). Catalysed by acetate kinase: ackA (CB4_02173).
  Oxaloacetate <=> (S)-Malate. (S)-Malate + NAD+ <=> Oxaloacetate + NADH + H+ (R00342, EC 1.1.1.37). Catalysed by malate dehydrogenase: mdh_2 (CB4_03718).
  Phosphoenolpyruvate => Pyruvate. ATP + Pyruvate <=> ADP + Phosphoenolpyruvate (R00200, EC 2.7.1.40). Catalysed by pyruvate kinase: pyk (CB4_03724).
  Acetate <=> Acetyl adenylate. ATP + Acetate <=> Diphosphate + Acetyl adenylate (R00316, EC 6.2.1.1). Catalysed by acetyl-CoA synthetase: acsA_1 (CB4_01500), acsA_3 (CB4_03431), acsA_4 (CB4_03502).
  Acetyl adenylate <=> Acetyl-CoA. Acetyl adenylate + CoA <=> AMP + Acetyl-CoA (R00236, EC 6.2.1.1). Catalysed by acetyl-CoA synthetase: acsA_1, acsA_3, acsA_4.
  Acetyl-CoA => Acetoacetyl-CoA. 2 Acetyl-CoA <=> CoA + Acetoacetyl-CoA (R00238, EC 2.3.1.9). Catalysed by acetyl-CoA C-acetyltransferase: mmgA (CB4_00553), thlA_1 (CB4_00588), thlA_2 (CB4_01025), thlA_3 (CB4_01996).
  (S)-Malate <=> Pyruvate. (S)-Malate + NAD+ <=> Pyruvate + CO2 + NADH + H+ (R00214, EC 1.1.1.38). Catalysed by malate dehydrogenase (oxaloacetate-decarboxylating): CB4_03728, CB4_00795.
  Pyruvate => Oxaloacetate. ATP + Pyruvate + HCO3- <=> ADP + Orthophosphate + Oxaloacetate (R00344, EC 6.4.1.1). Catalysed by pyruvate carboxylase: cfiB_2 (CB4_03419).
  Acetate <=> Acetyl-CoA. Succinyl-CoA + Acetate <=> Acetyl-CoA + Succinate (R10343, EC 2.8.3.18). Catalysed by succinyl-CoA:acetate CoA-transferase: cat1_2 (CB4_02095), cat1_1 (CB4_00369).
  Acetyl-CoA => Malonyl-CoA. ATP + Acetyl-CoA + HCO3- <=> ADP + Orthophosphate + Malonyl-CoA (R00742, EC 6.4.1.2). Catalysed by acetyl-CoA carboxylase, biotin carboxylase subunit: cfiB_1 (CB4_01598), accA1 (CB4_01649); acetyl-CoA carboxylase carboxyl transferase subunit alpha: accA_2 (CB4_03725), accA_1 (CB4_03474); acetyl-CoA carboxylase carboxyl transferase subunit beta: accD_2 (CB4_03726), accD_1 (CB4_03475); acetyl-CoA carboxylase biotin carboxyl carrier protein: accB (CB4_01597), yngHB (CB4_01650).
  Acetyl-CoA => alpha-Isopropylmalate. alpha-Isopropylmalate + CoA <=> Acetyl-CoA + 3-Methyl-2-oxobutanoic acid + H2O (R01213, EC 2.3.3.13). Catalysed by 2-isopropylmalate synthase: leuA_2 (CB4_03611), leuA_1 (CB4_01068).
  (R)-Lactate => Pyruvate. (R)-Lactate + 2 Ferricytochrome c <=> Pyruvate + 2 Ferrocytochrome c + 2 H+ (R00197, EC 1.1.2.4). Catalysed by D-lactate dehydrogenase (cytochrome): CB4_00833.
  Oxaloacetate <=> Phosphoenolpyruvate. ATP + Oxaloacetate <=> ADP + Phosphoenolpyruvate + CO2 (R00341, EC 4.1.1.49). Catalysed by phosphoenolpyruvate carboxykinase (ATP): pckA (CB4_03625).
  Phosphoenolpyruvate => Pyruvate. Nucleoside triphosphate + Pyruvate <=> NDP + Phosphoenolpyruvate (R02320, EC 2.7.1.40). Catalysed by pyruvate kinase: pyk.
  (S)-Malate <=> Fumarate. (S)-Malate <=> Fumarate + H2O (R01082, EC 4.2.1.2). Catalysed by fumarate hydratase, class I: ttdB (CB4_01515); fumarate hydratase, class II: fumC (CB4_02825).
  (S)-Malate <=> Oxaloacetate. (S)-Malate + FAD <=> Oxaloacetate + FADH2 (R01257, EC 1.1.5.4). Catalysed by malate dehydrogenase (quinone): mqo1 (CB4_01558).
  Acetaldehyde <=> Acetyl-CoA. Acetaldehyde + CoA + NAD+ <=> Acetyl-CoA + NADH + H+ (R00228, EC 1.2.1.10). Catalysed by acetaldehyde dehydrogenase: CB4_02451.
  Acetaldehyde <=> Acetate. Acetaldehyde + NAD+ + H2O <=> Acetate + NADH + H+ (R00710, EC 1.2.1.3). Catalysed by aldehyde dehydrogenase (NAD+): gbsA_3 (CB4_03347), alkH (CB4_02047).
  Ethanol <=> Acetaldehyde. Ethanol + NAD+ <=> Acetaldehyde + NADH + H+ (R00754, EC 1.1.1.1). Catalysed by alcohol dehydrogenase: mdh_1 (CB4_02145).
  (R)-S-Lactoylglutathione => (R)-Lactate. (R)-S-Lactoylglutathione + H2O <=> Glutathione + (R)-Lactate (R01736, EC 3.1.2.6). Catalysed by hydroxyacylglutathione hydrolase: CB4_01641, cphA (CB4_02566).
  Methylglyoxal <=> (S)-Lactaldehyde. (S)-Lactaldehyde + NADP+ <=> Methylglyoxal + NADPH + H+ (R02260, EC 1.1.1.283). Catalysed by methylglyoxal/glyoxal reductase: yvgN (CB4_02589).
  (R)-S-Lactoylglutathione <=> Methylglyoxal. (R)-S-Lactoylglutathione <=> Glutathione + Methylglyoxal (R02530, EC 4.4.1.5). Catalysed by lactoylglutathione lyase: gloA (CB4_03793).

Compounds on the reference map, across all species
Pyruvate; Acetyl-CoA; Acetate; Oxaloacetate; Succinate; Formate; Thiamin diphosphate; Phosphoenolpyruvate; Malonyl-CoA; Acetaldehyde; Fumarate; (S)-Malate; (S)-Lactate; Acetyl phosphate; (R)-Lactate; Acetoacetyl-CoA; (S)-Lactaldehyde; Ethanol; Methylglyoxal; (R)-Lactaldehyde; (R)-2-Hydroxybutane-1,2,4-tricarboxylate; (R)-2-Ethylmalate; alpha-Isopropylmalate; Acetylenedicarboxylate; (R)-S-Lactoylglutathione; 2-Hydroxyethylenedicarboxylate; 2-(alpha-Hydroxyethyl)thiamine diphosphate; Acetyl adenylate; 2-Propylmalate; Enzyme N6-(lipoyl)lysine; Enzyme N6-(dihydrolipoyl)lysine; [Dihydrolipoyllysine-residue acetyltransferase] S-acetyldihydrolipoyllysine

This pathway is Pyruvate metabolism - Aneurinibacillus soli.
KEGG pathway asoc00620
Class: Metabolism > Carbohydrate metabolism

Modules complete in this genome
  Pyruvate oxidation, pyruvate => acetyl-CoA (M00307)

Related pathways
  Glycolysis / Gluconeogenesis; Citrate cycle (TCA cycle); Fatty acid biosynthesis; Alanine, aspartate and glutamate metabolism; Glycine, serine and threonine metabolism; Valine, leucine and isoleucine biosynthesis; Lysine biosynthesis; Glyoxylate and dicarboxylate metabolism; Propanoate metabolism; Butanoate metabolism; Nicotinate and nicotinamide metabolism
